One subsystem of AGORA2 Faecalibacterium prausnitzii ERR2221188, a genome-scale metabolic model of Faecalibacterium prausnitzii ERR2221188, version 2.01: 4 reactions and 6 genes.

reaction | equation | compartment | EC | gene rule | PMID
D-Fructose 1-Phosphate D-Glyceraldehyde-3-Phosphate-Lyase | D-Fructose 1-phosphate <-> Dihydroxyacetone phosphate + D-Glyceraldehyde | cytosol | 4.1.2.13 | ERR2221188.contigs.RAST.CDS.2696 | -
Hexokinase (D-Fructose:ATP) | ATP + D-Fructose -> ADP + D-Fructose 6-phosphate + proton | cytosol | 2.7.1.1, 2.7.1.4 | ERR2221188.contigs.RAST.CDS.2692 or ERR2221188.contigs.RAST.CDS.491 | -
Alpha-galactosidase (EC 3.2.1.22) | Water + mannotriose (beta-1,4) <-> D-Galactose + Melibiose | cytosol | 3.2.1.22 | ERR2221188.contigs.RAST.CDS.1603 or ERR2221188.contigs.RAST.CDS.1030 | -
Phosphomannomutase | D-Mannose 1-phosphate <-> D-Mannose 6-phosphate | cytosol | 5.4.2.8 | ERR2221188.contigs.RAST.CDS.1288 | -

Subsystem: Fructose and mannose metabolism